# RNA biosynthesis > DNA-dependent RNA polymerase (Pol) complexes > Pol I-V shared regulatory components > subunit 7

Organism: Asparagus officinalis
Source: MapMan bin assignment (PLAZA 5.0)

Genes assigned to this bin (3):
- evm.TU.AsparagusV1_07.3648.V1.1
- evm.TU.AsparagusV1_03.2770.V1.1
- evm.TU.AsparagusV1_03.2708.V1.1

Identifier: 15.1.6.5
Parent bin: RNA biosynthesis > DNA-dependent RNA polymerase (Pol) complexes > Pol I-V shared regulatory components
